L-proline degradation into L-glutamate in Psychrobacter phenylpyruvicus

Class: Amino-acid degradation. Proteins placed by automatic annotation (unreviewed entries).

Sub-pathway: L-glutamate from L-proline
Step 2 of 2: L-glutamate gamma-semialdehyde dehydrogenase (EC 1.2.1.88); proline dehydrogenase (EC 1.5.5.2). Genes: putA (NCTC10526_00825, A0A379LIZ2)
  L-glutamate 5-semialdehyde + NAD(+) + H2O = L-glutamate + NADH + 2 H(+) [RHEA:30235]
  L-proline + a quinone = (S)-1-pyrroline-5-carboxylate + a quinol + H(+) [RHEA:23784]
